L-homocysteine biosynthesis in Oceanites oceanicus

Class: Amino-acid biosynthesis. Proteins placed by automatic annotation (unreviewed entries).

Sub-pathway: L-homocysteine from S-adenosyl-L-homocysteine
Step 1 of 1: adenosylhomocysteinase (EC 3.13.2.1). Genes: Ahcyl1 (OCEOCE_R02987, A0A7K8TVC3), Ahcyl2 (OCEOCE_R02457, A0A7K8UDB3), Ahcya (OCEOCE_R08728, A0A7K8UDP9)
  S-adenosyl-L-homocysteine + H2O = L-homocysteine + adenosine [RHEA:21708]
